Organism: Phaseolus vulgaris
Source: PlantRegMap
Method: promoter motif matches that lie in conserved elements or pass the FunTFBS conservation filter

Targets with a functional binding site (FunTFBS) (12):
Phvul.001G183000, Phvul.002G063600, Phvul.002G142000, Phvul.002G274200, Phvul.003G207500, Phvul.004G170100, Phvul.006G077100, Phvul.006G124600, Phvul.007G255700, Phvul.008G015600, Phvul.008G036300, Phvul.008G157800

Targets with a motif in a conserved element (81):
Phvul.009G244700, Phvul.001G230300, Phvul.011G052900, Phvul.010G095700, Phvul.003G085600, Phvul.003G085200, Phvul.002G165300, Phvul.008G292600, Phvul.001G056900, Phvul.007G164700, Phvul.L003900, Phvul.001G070300, Phvul.006G144400, Phvul.002G112100, Phvul.011G039100, Phvul.004G057800, Phvul.004G171300, Phvul.005G150200, Phvul.009G210100, Phvul.001G156700, Phvul.005G135500, Phvul.003G185600, Phvul.001G258000, Phvul.002G279400, Phvul.011G206300,
Phvul.011G042600, Phvul.002G297500, Phvul.003G249600, Phvul.001G096700, Phvul.004G062600, Phvul.002G164700, Phvul.010G155100, Phvul.011G124200, Phvul.003G057300, Phvul.008G165500, Phvul.007G171300, Phvul.005G169600, Phvul.002G179400, Phvul.006G209000, Phvul.001G231500, Phvul.005G041200, Phvul.011G081200, Phvul.011G160600, Phvul.002G183900, Phvul.011G034900, Phvul.005G091100, Phvul.004G079400, Phvul.001G183600, Phvul.001G192700, Phvul.005G068500,
Phvul.004G071500, Phvul.003G169200, Phvul.007G164300, Phvul.002G180300, Phvul.010G089100, Phvul.002G098400, Phvul.002G011600, Phvul.004G024200, Phvul.008G203500, Phvul.001G022200, Phvul.002G297300, Phvul.008G222300, Phvul.009G142800, Phvul.009G145700, Phvul.003G192800, Phvul.007G038100, Phvul.009G010000, Phvul.002G022800, Phvul.003G201100, Phvul.002G018800, Phvul.008G066000, Phvul.007G155100, Phvul.011G146600, Phvul.007G025000, Phvul.005G088300,
Phvul.002G188300, Phvul.007G269400, Phvul.003G147100, Phvul.005G041300, Phvul.009G145900, Phvul.008G139100

Regulon: Phvul.003G039200 targets
